MapMan bin: Protein homeostasis > ubiquitin-proteasome system > ubiquitin-fold protein deconjugation > RUB deconjugation > deneddylase activities
Species: Brachypodium distachyon
Database: MapMan bin assignment (PLAZA 5.0)
Identifier: 19.2.3.3.2
Parent bin: Protein homeostasis > ubiquitin-proteasome system > ubiquitin-fold protein deconjugation > RUB deconjugation
Child terms with annotated genes: Protein homeostasis > ubiquitin-proteasome system > ubiquitin-fold protein deconjugation > RUB deconjugation > deneddylase activities > hydrolase (UCH1/2) (2); Protein homeostasis > ubiquitin-proteasome system > ubiquitin-fold protein deconjugation > RUB deconjugation > deneddylase activities > hydrolase (UCH3) (2); Protein homeostasis > ubiquitin-proteasome system > ubiquitin-fold protein deconjugation > RUB deconjugation > deneddylase activities > deneddylase (DEN1) (2)

Protein homeostasis > ubiquitin-proteasome system > ubiquitin-fold protein deconjugation > RUB deconjugation > deneddylase activities > hydrolase (UCH1/2) (2):
- LOC100821010 (ubiquitin carboxyl-terminal hydrolase 2)
- LOC100842241 (ubiquitin carboxyl-terminal hydrolase 2)

Protein homeostasis > ubiquitin-proteasome system > ubiquitin-fold protein deconjugation > RUB deconjugation > deneddylase activities > hydrolase (UCH3) (2):
LOC100829656 LOC100844074

Protein homeostasis > ubiquitin-proteasome system > ubiquitin-fold protein deconjugation > RUB deconjugation > deneddylase activities > deneddylase (DEN1) (2):
- LOC104584815 (NEDD8-specific protease 1)
- LOC112268681 (probable sentrin-specific protease 8)
